7,8-dihydroneopterin triphosphate biosynthesis in Aegilops tauschii subsp. strangulata

Class: Cofactor biosynthesis. Proteins placed by automatic annotation (unreviewed entries).

Sub-pathway: 7,8-dihydroneopterin triphosphate from GTP
Step 1 of 1: GTP cyclohydrolase I (EC 3.5.4.16). Genes: LOC109765368 (A0A453D4B5)
  GTP + H2O = 7,8-dihydroneopterin 3'-triphosphate + formate + H(+) [RHEA:17473]

Not placed at a step:
Other members. Genes: AET2Gv21085400 (A0A453D4I9)
